Organism: Saimiri boliviensis boliviensis. Proteins placed by automatic annotation (unreviewed entries).

Sub-pathway: IMP from AMP
Step 1 of 1: AMP deaminase (EC 3.5.4.6). Genes: ENSSBOG00000025153.1 (A0A2K6TBJ5), ENSSBOG00000028352.1 (A0A2K6TVK0), ENSSBOG00000034629.1 (A0A2K6UYQ0)
  AMP + H2O + H(+) = IMP + NH4(+) [RHEA:14777]

Sub-pathway: IMP from hypoxanthine
Step 1 of 1: hypoxanthine phosphoribosyltransferase (EC 2.4.2.8). Genes: ENSSBOG00000028411.1 (A0A2K6TVW3)
  IMP + diphosphate = hypoxanthine + 5-phospho-alpha-D-ribose 1-diphosphate [RHEA:17973]
Step 1 of 1: hypoxanthine phosphoribosyltransferase (EC 2.4.2.8). Genes: ENSSBOG00000025540.1 (A0A2K6TE45)
  IMP + diphosphate = hypoxanthine + 5-phospho-alpha-D-ribose 1-diphosphate [RHEA:17973]
  GMP + diphosphate = guanine + 5-phospho-alpha-D-ribose 1-diphosphate [RHEA:25424]

Pathway: IMP biosynthesis via salvage pathway (purine metabolism) in Saimiri boliviensis boliviensis.
